Organism: Duffyella gerundensis. Proteins placed by automatic annotation (unreviewed entries).

Member: UDP-N-acetylglucosamine diphosphorylase (EC 2.7.7.23); glucosamine-1-phosphate N-acetyltransferase (EC 2.3.1.157). Genes: glmU (EM595_3459, A0A0U5L4H9)
  N-acetyl-alpha-D-glucosamine 1-phosphate + UTP + H(+) = UDP-N-acetyl-alpha-D-glucosamine + diphosphate [RHEA:13509]
  alpha-D-glucosamine 1-phosphate + acetyl-CoA = N-acetyl-alpha-D-glucosamine 1-phosphate + CoA + H(+) [RHEA:13725]

Pathway: LPS lipid A biosynthesis (bacterial outer membrane biogenesis) in Duffyella gerundensis.
